Solute transport > primary active transport > P-type ATPase superfamily > P2 family > P2B-type calcium cation-transporting ATPase (ACA)
Chenopodium quinoa, MapMan bin assignment (PLAZA 5.0)

Identifier: 24.1.2.2.2
Parent bin: Solute transport > primary active transport > P-type ATPase superfamily > P2 family

Genes assigned to this bin (21):
- AUR62004937
- AUR62004942
- AUR62004943
- AUR62011966
- AUR62024502
- AUR62029064
- AUR62032278
- LOC110682428 (calcium-transporting ATPase 2, plasma membrane-type-like)
- LOC110683079 (putative calcium-transporting ATPase 13, plasma membrane-type)
- LOC110687978 (calcium-transporting ATPase 9, plasma membrane-type-like)
- LOC110695511 (calcium-transporting ATPase 1-like)
- LOC110696612 (calcium-transporting ATPase 1-like)
- LOC110707332 (putative calcium-transporting ATPase 11, plasma membrane-type)
- LOC110713005 (putative calcium-transporting ATPase 13, plasma membrane-type)
- LOC110716597 (calcium-transporting ATPase 10, plasma membrane-type-like)
- LOC110716652 (putative calcium-transporting ATPase 11, plasma membrane-type)
- LOC110716867 (calcium-transporting ATPase 10, plasma membrane-type-like)
- LOC110717067 (calcium-transporting ATPase 2, plasma membrane-type-like)
- LOC110726730 (calcium-transporting ATPase 9, plasma membrane-type-like)
- LOC110737096 (putative calcium-transporting ATPase 13, plasma membrane-type)
- LOC110737097 (putative calcium-transporting ATPase 13, plasma membrane-type)
